Propanoate metabolism - Alistipes shahii
KEGG pathway ash00640
Organism: Alistipes shahii (Prokaryotes > Bacteria > Bacteroidota > Alistipes)
Projected from a reference pathway through KEGG orthologs, so not all of it need apply to this organism.
Class: Metabolism > Carbohydrate metabolism

[Reactions]
  (R)-Methylmalonyl-CoA <=> Succinyl-CoA (R00833, EC 5.4.99.2). Catalysed by methylmalonyl-CoA mutase: AL1_29930, AL1_29940.
  Propanoyl-CoA <=> Propionyladenylate. Propionyladenylate + CoA <=> AMP + Propanoyl-CoA (R00926, EC 6.2.1.1). Catalysed by acetyl-CoA synthetase: AL1_32270.
  Propionyladenylate <=> Propanoate. ATP + Propanoate <=> Diphosphate + Propionyladenylate (R01354, EC 6.2.1.1). Catalysed by acetyl-CoA synthetase: AL1_32270.
  2-Oxobutanoate <=> Propanoyl-CoA. 2-Oxobutanoate + CoA <=> Propanoyl-CoA + Formate (R06987, EC 2.3.1.54). Catalysed by formate C-acetyltransferase: AL1_10420.
  Enzyme N6-(dihydrolipoyl)lysine => Enzyme N6-(lipoyl)lysine. Enzyme N6-(dihydrolipoyl)lysine + NAD+ <=> Enzyme N6-(lipoyl)lysine + NADH + H+ (R07618, EC 1.8.1.4). Catalysed by dihydrolipoyl dehydrogenase: AL1_07060.
  Propanoate <=> Propanoyl phosphate. ATP + Propanoate <=> ADP + Propanoyl phosphate (R01353, EC 2.7.2.1). Catalysed by acetate kinase: AL1_14100.
  Glycerone phosphate => Methylglyoxal. Glycerone phosphate <=> Methylglyoxal + Orthophosphate (R01016, EC 4.2.3.3). Catalysed by methylglyoxal synthase: AL1_28100.
  Methylglyoxal => Hydroxyacetone. Methylglyoxal + NADPH + H+ <=> Hydroxyacetone + NADP+ (R02528, EC 1.1.1.-). Catalysed by NADP-dependent alcohol dehydrogenase: AL1_29960.

[Compounds on the reference map, across all species]
Acetyl-CoA; Oxaloacetate; Succinate; Thiamin diphosphate; Malonyl-CoA; Succinyl-CoA; beta-Alanine; Propanoyl-CoA; 2-Oxobutanoate; Glycerone phosphate; Propanoate; (S)-Lactate; 3-Oxopropanoate; (S)-Lactaldehyde; Propanal; Acrylic acid; Methylglyoxal; Propane-1,2-diol; (S)-Methylmalonyl-CoA; Propynoate; Lactoyl-CoA; Propenoyl-CoA; 3-Hydroxypropanoate; (R)-Methylmalonyl-CoA; Methylmalonate; 2-Methylcitrate; beta-Alanyl-CoA; Propanoyl phosphate; (Z)-But-2-ene-1,2,3-tricarboxylate; (2S,3R)-3-Hydroxybutane-1,2,3-tricarboxylate; Hydroxyacetone; 3-Hydroxypropionyl-CoA; Propane-1-ol; Propionyladenylate; 2-Hydroxybutanoic acid; 3-Oxopropionyl-CoA; (S)-Methylmalonate semialdehyde; Enzyme N6-(lipoyl)lysine; Enzyme N6-(dihydrolipoyl)lysine; 2-(alpha-Hydroxypropyl)thiamine diphosphate; Enzyme N6-(S-propyldihydrolipoyl)lysine; 2-Methyl-trans-aconitate

[Related pathways]
  Glycolysis / Gluconeogenesis; Citrate cycle (TCA cycle); Glycine, serine and threonine metabolism; Cysteine and methionine metabolism; Valine, leucine and isoleucine degradation; beta-Alanine metabolism; Pyruvate metabolism; C5-Branched dibasic acid metabolism; Pantothenate and CoA biosynthesis
